Menaquinone biosynthesis in Thiogranum longum

Class: Quinol/quinone metabolism. Proteins placed by automatic annotation (unreviewed entries).

Sub-pathway: menaquinol from 1,4-dihydroxy-2-naphthoate
Step 2 of 2: demethylmenaquinone methyltransferase (EC 2.1.1.163); 2-methoxy-6-polyprenyl-1,4-benzoquinol methylase (EC 2.1.1.201). Genes: ubiE (DFR30_0057, A0A4R1H6Q7)
  a 2-demethylmenaquinol + S-adenosyl-L-methionine = a menaquinol + S-adenosyl-L-homocysteine + H(+) [RHEA:42640]
  a 2-methoxy-6-(all-trans-polyprenyl)benzene-1,4-diol + S-adenosyl-L-methionine = a 5-methoxy-2-methyl-3-(all-trans-polyprenyl)benzene-1,4-diol + S-adenosyl-L-homocysteine + H(+) [RHEA:28286]

Not placed at a step:
Other members. Genes: DFR30_0906 (A0A4R1HEB4)
